EMBL GEMs Mycobacterium confluentis DSM 44017: Exchange and demand reactions
Organism: Mycobacterium confluentis DSM 44017
138 reactions.

Boundary reactions, extracellular space, both ways: D-Glucose; H2O; H+; 2-Phosphoglycolate; L-Leucine; 3-Methylbutanoic acid; 3-Oxoadipate; L-alanine-D-glutamate-meso-2,6-diaminoheptanedioate; Chloride; L-alanine-D-glutamate-meso-2,6-diaminoheptanedioate-D-alanine; L Arabinitol; 4-Aminobutanoate; Acetaldehyde; Acetate; Choline; Phosphate; Acetyl-cystine-bimane; Adenosine; Inosine; Ammonium; Acetamide; Agmatine; 2-Oxoglutarate; L-Malate; L-Cysteine; D-Alanine; L-Glutamine; L-Arginine; Allantoin; Maltose; Maltotriose; N-Acetyl-D-glucosamine(anhydrous)N-Acetylmuramic acid; Fe3+; L-Lysine; Ornithine; L-Aspartate; Arsenite; Arsenate; Potassium; L-Proline; Beta-Alanine; Methanol; Bimane; Butanesulfonate; Butanesulfonate; Butyrate (n-C4:0); Calcium; Citrate; Magnesium; Mn2+; Co2+; Zinc; Succinate; Formate; Oxalate; CO2; L-Carnitine; Cytosine; Crotonobetaine; Cu2+; O2; L-Glutamate; Deoxyadenosine; Decanoate (n-C10:0); 2-Dehydro-3-deoxy-D-gluconate; D-Serine; D-Galacturonate; Ethanolamine; Ethanesulfonate; Ethanesulfonate; Ethanol; H2; Fe2+; Enterochelin; Formamide; D-Fructose; Fumarate; Glycerophosphoglycerol; D Galactarate; D-Galactarate; D-Glucosamine; D-Glucarate; D-Glucuronate; Glycine betaine; Glycerol; Guanosine; Guanine; Hydrogen sulfide; 3-hydroxycinnamic acid; Protoheme; Hexanesulfonate; L-Histidine; 4-Hydroxyphenylacetate; 3-(3-hydroxy-phenyl)propionate; Hypoxanthine; Taurine; Isobutyrate; L-Isoleucine; Isethionic acid; Isethionate; Lactose; L-Lactate; Maltoheptaose; L-Methionine; Molybdate; Undecaprenyl-diphospho-N-acetylmuramoyl-(N-acetylglucosamine)-L-ala-D-glu-meso-2,6-diaminopimeloyl-D-ala-D-ala; Methanesulfonate; Nitrite; Nitrate; Nitric oxide; Undecaprenyl diphosphate galactose-rhamnose-mannose-abequose-acetyl; Octanoate (n-C8:0); Phenylacetic acid; Phthiocerol dimycocerosate A (Mtb); (R)-Pantothenate; Propionate (n-C3:0); Phosphonate; Putrescine; Pyruvate; Sulfate; L-Valine; Ribitol; Spermidine; D-Ribose; Salmochelin-S4; D-Sorbitol; Shikimate; Sulfur; Sulfoacetate; Sulfoacetate; Trehalose; Thiosulfate; Uracil; Xanthine; Xanthosine.
Boundary reactions, cytosol, leaves the system: 4-Hydroxy-benzyl alcohol; Bis-molybdopterin guanine dinucleotide; Siroheme.